Coenzyme A biosynthesis in Streptococcus uberis 0140J

Class: Cofactor biosynthesis. Proteins placed by automatic annotation (unreviewed entries).

Sub-pathway: CoA from (R)-pantothenate
Step 1 of 5: pantothenate kinase (EC 2.7.1.33). Genes: coaA (SUB0955, B9DS96)
  (R)-pantothenate + ATP = (R)-4'-phosphopantothenate + ADP + H(+) [RHEA:16373]
Step 5 of 5: dephospho-CoA kinase (EC 2.7.1.24). Genes: coaE (SUB0518, B9DTZ0)
  3'-dephospho-CoA + ATP = ADP + CoA + H(+) [RHEA:18245]
